One subsystem of ecModel (Yeast-Species-GEMs, ec_Lachancea_thermotolerans_GEM), a genome-scale metabolic model of Lachancea thermotolerans: 3 reactions and 3 genes.

1. beta-1,4 mannosyltransferase, EC 2.4.1.142
   GDP-alpha-D-mannose + N,N'-diacetylchitobiosyldiphosphodolichol => beta-D-mannosyldiacetylchitobiosyldiphosphodolichol + GDP  (cytoplasm)
   Genes: C5DL74_LACTC

2. dolichol kinase, EC 2.7.1.108
   CTP + dolichol => CDP + dolichyl phosphate + H+  (cytoplasm)
   Genes: C5DGS1_LACTC

3. dolichyl-phosphate D-mannosyltransferase (No1)
   dolichyl phosphate [cytoplasm] + GDP-alpha-D-mannose [cytoplasm] + 3.9179e-06 prot_C5DB96 [cytoplasm] => dolichyl D-mannosyl phosphate [endoplasmic reticulum] + GDP [cytoplasm]
   Genes: C5DB96_LACTC

Genes: C5DL74_LACTC, C5DGS1_LACTC, C5DB96_LACTC

Subsystem: N-Glycan biosynthesis